7-cyano-7-deazaguanine biosynthesis in Paenibacillus sambharensis

Class: Purine metabolism. Proteins placed by automatic annotation (unreviewed entries).

Member: 6-carboxytetrahydropterin synthase (EC 4.1.2.50). Genes: queD (DNH61_18690, A0A2W1L333)
  7,8-dihydroneopterin 3'-triphosphate + H2O = 6-carboxy-5,6,7,8-tetrahydropterin + triphosphate + acetaldehyde + 2 H(+) [RHEA:27966]
Member: 7-carboxy-7-deazaguanine synthase (EC 4.3.99.3). Genes: queE (DNH61_18685, A0A2W1LSK8)
  6-carboxy-5,6,7,8-tetrahydropterin + H(+) = 7-carboxy-7-carbaguanine + NH4(+) [RHEA:27974]
Member: 7-cyano-7-deazaguanine synthase (EC 6.3.4.20). Genes: queC (DNH61_18695, A0A2W1L6H2)
  7-carboxy-7-carbaguanine + NH4(+) + 2 ATP = 7-cyano-7-carbaguanine + 2 AMP + 2 diphosphate + 2 H(+) [RHEA:27982]
